# Pyrimidine metabolism - Rhodobacteraceae bacterium SC52
KEGG pathway faq00240
Organism: Rhodobacteraceae bacterium SC52 (Prokaryotes > Bacteria > Alphaproteobacteria > unclassified Paracoccaceae)
Genes are placed on KEGG's reference pathway by orthology. The organism may not use every step.
Only part of this genome's gene assignments is listed here.
Class: Metabolism > Nucleotide metabolism

[Pyrimidine degradation, uracil => beta-alanine, thymine => 3-aminoisobutanoate (module M00046, complete in this genome)]
1) Uracil <=> 5,6-Dihydrouracil. 5,6-Dihydrouracil + NAD+ <=> Uracil + NADH + H+ (R00977, EC 1.3.1.1). Catalysed by dihydropyrimidine dehydrogenase (NAD+) subunit PreT: G5B39_07590; dihydropyrimidine dehydrogenase (NAD+) subunit PreA: preA (G5B39_07595).
2) 5,6-Dihydrouracil <=> 3-Ureidopropionate. 5,6-Dihydrouracil + H2O <=> 3-Ureidopropionate (R02269, EC 3.5.2.2). Catalysed by dihydropyrimidinase: hydA (G5B39_07620).
3) 3-Ureidopropionate => beta-Alanine. 3-Ureidopropionate + H2O <=> beta-Alanine + CO2 + Ammonia (R00905, EC 3.5.1.6). Catalysed by beta-ureidopropionase / N-carbamoyl-L-amino-acid hydrolase: G5B39_07610.
4) New starting compound: Thymine <=> (R)-5,6-Dihydrothymine. (R)-5,6-Dihydrothymine + NAD+ <=> Thymine + NADH + H+ (R11026, EC 1.3.1.1). Catalysed by dihydropyrimidine dehydrogenase (NAD+) subunit PreT: G5B39_07590; dihydropyrimidine dehydrogenase (NAD+) subunit PreA: preA.
5) (R)-5,6-Dihydrothymine <=> (R)-3-Ureidoisobutyrate. (R)-5,6-Dihydrothymine + H2O <=> (R)-3-Ureidoisobutyrate (R03055, EC 3.5.2.2). Catalysed by dihydropyrimidinase: hydA.
6) (R)-3-Ureidoisobutyrate => (R)-3-Amino-2-methylpropanoate. (R)-3-Ureidoisobutyrate + H2O <=> (R)-3-Amino-2-methylpropanoate + CO2 + Ammonia (R04666, EC 3.5.1.6). Catalysed by beta-ureidopropionase / N-carbamoyl-L-amino-acid hydrolase: G5B39_07610.

[Pyrimidine ribonucleotide biosynthesis, UMP => UDP/UTP,CDP/CTP (module M00052, complete in this genome)]
1) UMP <=> UDP. ATP + UMP <=> ADP + UDP (R00158, EC 2.7.4.22). Catalysed by uridylate kinase: G5B39_06175.
2) UDP <=> UTP. ATP + UDP <=> ADP + UTP (R00156, EC 2.7.4.6). Catalysed by nucleoside-diphosphate kinase: ndk (G5B39_05905).
3) UTP => CTP. ATP + UTP + Ammonia <=> ADP + Orthophosphate + CTP (R00571, EC 6.3.4.2). Catalysed by CTP synthase: G5B39_08745. Alternatively: ATP + UTP + L-Glutamine + H2O <=> ADP + Orthophosphate + CTP + L-Glutamate (R00573, EC 6.3.4.2). Catalysed by CTP synthase: G5B39_08745.
4) CTP <=> CDP. ATP + CDP <=> ADP + CTP (R00570, EC 2.7.4.6). Catalysed by nucleoside-diphosphate kinase: ndk.

[De novo pyrimidine biosynthesis, glutamine (+ PRPP) => UMP (module M00051, partly present)]
1) L-Glutamine => Carbamoyl phosphate. 2 ATP + L-Glutamine + HCO3- + H2O <=> 2 ADP + Orthophosphate + L-Glutamate + Carbamoyl phosphate (R00575, EC 6.3.5.5). Catalysed by carbamoyl-phosphate synthase large subunit: carB (G5B39_02665); carbamoyl-phosphate synthase small subunit: carA (G5B39_10955).
2) Carbamoyl phosphate => N-Carbamoyl-L-aspartate. Carbamoyl phosphate + L-Aspartate <=> Orthophosphate + N-Carbamoyl-L-aspartate (R01397, EC 2.1.3.2). Catalysed by aspartate carbamoyltransferase catalytic subunit: G5B39_07105.
3) N-Carbamoyl-L-aspartate <=> (S)-Dihydroorotate. (S)-Dihydroorotate + H2O <=> N-Carbamoyl-L-aspartate (R01993, EC 3.5.2.3). Catalysed by dihydroorotase: G5B39_07090, pyrC (G5B39_10830).
4) (S)-Dihydroorotate <=> Orotate. (S)-Dihydroorotate + Quinone <=> Orotate + Hydroquinone (R01868, EC 1.3.5.2). Catalysed by dihydroorotate dehydrogenase: G5B39_00335.
5) Orotate + 5-Phospho-alpha-D-ribose 1-diphosphate <=> Orotidine 5'-phosphate. Orotidine 5'-phosphate + Diphosphate <=> Orotate + 5-Phospho-alpha-D-ribose 1-diphosphate (R01870, EC 2.4.2.10). Catalysed by orotate phosphoribosyltransferase: G5B39_10835.
6) Orotidine 5'-phosphate => UMP. Orotidine 5'-phosphate <=> UMP + CO2 (R00965, EC 4.1.1.23). Catalysed by orotidine-5'-phosphate decarboxylase: pyrF (G5B39_03780).

[Pyrimidine deoxyribonucleotide biosynthesis, UDP => dTTP (module M00938, partly present)]
1) UDP => dUDP. dUDP + Thioredoxin disulfide + H2O <=> Thioredoxin + UDP (R02018, EC 1.17.4.1). Catalysed by ribonucleoside-diphosphate reductase alpha chain: G5B39_05495, G5B39_08930.
2) dUDP <=> dUTP. ATP + dUDP <=> ADP + dUTP (R02331, EC 2.7.4.6). Catalysed by nucleoside-diphosphate kinase: ndk.
3) dUTP => dUMP. dUTP + H2O <=> dUMP + Diphosphate (R02100, EC 3.6.1.23). Catalysed by dUTP diphosphatase: dut (G5B39_05335).
4) dUMP => dTMP. dUMP + 5,10-Methylenetetrahydrofolate <=> Dihydrofolate + dTMP (R02101, EC 2.1.1.45). Catalysed by thymidylate synthase: G5B39_08465.
5) dTMP => dTDP. ATP + dTMP <=> ADP + dTDP (R02094, EC 2.7.4.9). Catalysed by dTMP kinase: tmk (G5B39_10595).
6) dTDP <=> dTTP. ATP + dTDP <=> ADP + dTTP (R02093, EC 2.7.4.6). Catalysed by nucleoside-diphosphate kinase: ndk.

[Deoxyribonucleotide biosynthesis, ADP/GDP/CDP/UDP => dATP/dGTP/dCTP/dUTP (module M00053, partly present)]
1) ADP => dADP. dADP + Thioredoxin disulfide + H2O <=> Thioredoxin + ADP (R02017, EC 1.17.4.1). Catalysed by ribonucleoside-diphosphate reductase alpha chain: G5B39_05495, G5B39_08930.
2) dADP => dATP. ATP + dADP <=> ADP + dATP (R01137, EC 2.7.4.6). Catalysed by nucleoside-diphosphate kinase: ndk.
3) New starting compound: GDP => dGDP. dGDP + Thioredoxin disulfide + H2O <=> GDP + Thioredoxin (R02019, EC 1.17.4.1). Catalysed by ribonucleoside-diphosphate reductase alpha chain: G5B39_05495, G5B39_08930.
4) dGDP => dGTP. ATP + dGDP <=> ADP + dGTP (R01857, EC 2.7.4.6). Catalysed by nucleoside-diphosphate kinase: ndk.
5) New starting compound: CDP => dCDP. dCDP + Thioredoxin disulfide + H2O <=> Thioredoxin + CDP (R02024, EC 1.17.4.1). Catalysed by ribonucleoside-diphosphate reductase alpha chain: G5B39_05495, G5B39_08930.
6) dCDP <=> dCTP. ATP + dCDP <=> ADP + dCTP (R02326, EC 2.7.4.6). Catalysed by nucleoside-diphosphate kinase: ndk.
7) New starting compound: UDP => dUDP. Reaction R02018 (G5B39_05495, G5B39_08930), as in step 1 of module M00938.
8) dUDP <=> dUTP. Reaction R02331 (ndk), as in step 2 of module M00938.

[Further reactions]
  Uracil => UMP. UMP + Diphosphate <=> Uracil + 5-Phospho-alpha-D-ribose 1-diphosphate (R00966, EC 2.4.2.9). Catalysed by uracil phosphoribosyltransferase: upp (G5B39_08405).
  UMP => Uridine. UMP + H2O <=> Uridine + Orthophosphate (R00963, EC 3.1.3.5). Catalysed by 5'/3'-nucleotidase: surE (G5B39_12575); 5'-nucleotidase / UDP-sugar diphosphatase: G5B39_00325.
  Uracil <=> Pseudouridine 5'-phosphate. Uracil + D-Ribose 5-phosphate <=> Pseudouridine 5'-phosphate + H2O (R01055, EC 4.2.1.70). Catalysed by pseudouridylate synthase: G5B39_07490.
  dUMP => dUDP. ATP + dUMP <=> ADP + dUDP (R02098, EC 2.7.4.9). Catalysed by dTMP kinase: tmk.
  dUMP => Deoxyuridine. dUMP + H2O <=> Deoxyuridine + Orthophosphate (R02102, EC 3.1.3.5, 3.1.3.89). Catalysed by 5'/3'-nucleotidase: surE; 5'-nucleotidase: G5B39_01655; 5'-nucleotidase / UDP-sugar diphosphatase: G5B39_00325.
  Deoxyuridine => dUMP. ATP + Deoxyuridine <=> ADP + dUMP (R02099, EC 2.7.1.21). Catalysed by thymidine kinase: G5B39_02575.
  Deoxyuridine <=> Uracil. Deoxyuridine + Orthophosphate <=> Uracil + 2-Deoxy-D-ribose 1-phosphate (R02484, EC 2.4.2.4). Catalysed by thymidine phosphorylase: G5B39_08390.
  dTMP => Thymidine. dTMP + H2O <=> Thymidine + Orthophosphate (R01569, EC 3.1.3.5, 3.1.3.89). Catalysed by 5'/3'-nucleotidase: surE; 5'-nucleotidase: G5B39_01655; 5'-nucleotidase / UDP-sugar diphosphatase: G5B39_00325.
  Thymidine => dTMP. ATP + Thymidine <=> ADP + dTMP (R01567, EC 2.7.1.21). Catalysed by thymidine kinase: G5B39_02575.
  Thymidine <=> Thymine + 2-Deoxy-D-ribose 1-phosphate. Thymidine + Orthophosphate <=> Thymine + 2-Deoxy-D-ribose 1-phosphate (R01570, EC 2.4.2.4). Catalysed by thymidine phosphorylase: G5B39_08390.
  dTTP => dTMP. dTTP + H2O <=> dTMP + Diphosphate (R11323, EC 3.6.1.9, 3.6.1.-). Catalysed by nucleoside triphosphate diphosphatase: mazG (G5B39_05825); nucleoside triphosphate pyrophosphatase: maf (G5B39_02945), maf (G5B39_12245).
  UTP => UMP. UTP + H2O <=> UMP + Diphosphate (R00662, EC 3.6.1.9, 3.6.1.-). Catalysed by nucleoside triphosphate diphosphatase: mazG; nucleoside triphosphate pyrophosphatase: maf.
  CTP => CMP. CTP + H2O <=> CMP + Diphosphate (R00515, EC 3.6.1.9, 3.6.1.-). Catalysed by nucleoside triphosphate diphosphatase: mazG; nucleoside triphosphate pyrophosphatase: maf.
  Cytosine => Uracil. Cytosine + H2O <=> Uracil + Ammonia (R00974, EC 3.5.4.1). Catalysed by cytosine/creatinine deaminase: G5B39_00290, G5B39_13885, G5B39_16845.
  CMP => Cytidine. CMP + H2O <=> Cytidine + Orthophosphate (R00511, EC 3.1.3.5). Catalysed by 5'/3'-nucleotidase: surE; 5'-nucleotidase / UDP-sugar diphosphatase: G5B39_00325.
  CMP <=> CDP. ATP + CMP <=> ADP + CDP (R00512, EC 2.7.4.25). Catalysed by CMP/dCMP kinase: G5B39_00260.
  dCMP => Deoxycytidine. dCMP + H2O <=> Deoxycytidine + Orthophosphate (R01664, EC 3.1.3.5, 3.1.3.89). Catalysed by 5'/3'-nucleotidase: surE; 5'-nucleotidase: G5B39_01655; 5'-nucleotidase / UDP-sugar diphosphatase: G5B39_00325.
  dCMP <=> dCDP. ATP + dCMP <=> ADP + dCDP (R01665, EC 2.7.4.25). Catalysed by CMP/dCMP kinase: G5B39_00260.
  2'-Deoxy-5-hydroxymethylcytidine-5'-diphosphate => 2'-Deoxy-5-hydroxymethylcytidine-5'-triphosphate. 2'-Deoxy-5-hydroxymethylcytidine-5'-diphosphate + ATP <=> 2'-Deoxy-5-hydroxymethylcytidine-5'-triphosphate + ADP (R00139, EC 2.7.4.6). Catalysed by nucleoside-diphosphate kinase: ndk.
  Deoxycytidine => Deoxyuridine. Deoxycytidine + H2O <=> Deoxyuridine + Ammonia (R02485, EC 3.5.4.5). Catalysed by cytidine deaminase: G5B39_08385.
  dCTP => dUTP. dCTP + H2O <=> dUTP + Ammonia (R02325, EC 3.5.4.13). Catalysed by dCTP deaminase: G5B39_07340.
  Cytidine => Uridine. Cytidine + H2O <=> Uridine + Ammonia (R01878, EC 3.5.4.5). Catalysed by cytidine deaminase: G5B39_08385.
  5-Methylcytosine => Thymine. 5-Methylcytosine + H2O <=> Thymine + Ammonia (R01411, EC 3.5.4.1). Catalysed by cytosine/creatinine deaminase: G5B39_00290, G5B39_13885, G5B39_16845.
  2',3'-Cyclic UMP => 3'-UMP. 2',3'-Cyclic UMP + H2O <=> 3'-UMP (R03538, EC 3.1.4.16). Catalysed by 2',3'-cyclic-nucleotide 2'-phosphodiesterase / 3'-nucleotidase: G5B39_12775; 2',3'-cyclic-nucleotide 2'-phosphodiesterase: G5B39_07930.
  3'-UMP => Uridine. 3'-UMP + H2O <=> Uridine + Orthophosphate (R01877, EC 3.1.3.6). Catalysed by 2',3'-cyclic-nucleotide 2'-phosphodiesterase / 3'-nucleotidase: G5B39_12775; 5'/3'-nucleotidase: surE.
  2',3'-Cyclic CMP => 3'-CMP. 2',3'-Cyclic CMP + H2O <=> 3'-CMP (R03929, EC 3.1.4.16). Catalysed by 2',3'-cyclic-nucleotide 2'-phosphodiesterase / 3'-nucleotidase: G5B39_12775; 2',3'-cyclic-nucleotide 2'-phosphodiesterase: G5B39_07930.
  3'-CMP => Cytidine. 3'-CMP + H2O <=> Cytidine + Orthophosphate (R02370, EC 3.1.3.6). Catalysed by 2',3'-cyclic-nucleotide 2'-phosphodiesterase / 3'-nucleotidase: G5B39_12775; 5'/3'-nucleotidase: surE.

[Modules complete in this genome]
  Pyrimidine degradation, uracil => beta-alanine, thymine => 3-aminoisobutanoate (M00046)
  Pyrimidine ribonucleotide biosynthesis, UMP => UDP/UTP,CDP/CTP (M00052)
